Pla2g15
Organism: Rattus norvegicus (translated from human by orthology)
Evidence: text mining, prediction, high-throughput screens or automatic expansion of pathway diagrams; not curated as such by hand
Identifier: Q675A5
Protein name: Lysosomal phospholipase A and acyltransferase

Text-mined or predicted regulation:
- E2f4 regulates transcription of Pla2g15 [HTRIdb, PAZAR, DoRothEA confidence D; PMID 17531812]
- Transcription factors without a cited paper, each regulates transcription of Pla2g15: A0A8I5ZMQ8, Epas1, Esr1, Ets1, Fos, Hnf4a, Tfap2c [PAZAR, DoRothEA confidence D]; A6JIQ4 [ENCODE-proximal]; Egr1 [ENCODE-proximal, PAZAR, DoRothEA confidence D]